Organism: Linum usitatissimum
Source: PlantRegMap

Targets with a motif in a conserved element (29):
Lus10035011.g, Lus10039012.g, Lus10002241.g, Lus10011904.g, Lus10006909.g, Lus10033895.g, Lus10003313.g, Lus10041651.g, Lus10028250.g, Lus10026447.g, Lus10022686.g, Lus10035442.g, Lus10013295.g, Lus10036392.g, Lus10040239.g, Lus10033957.g, Lus10025000.g, Lus10007135.g, Lus10043283.g, Lus10017220.g, Lus10019522.g, Lus10034694.g, Lus10032377.g, Lus10003712.g, Lus10041807.g,
Lus10042253.g, Lus10019526.g, Lus10023796.g, Lus10005638.g

Regulon: Lus10036336.g targets
